Chlorophyll biosynthesis in Roseicitreum antarcticum

Class: Porphyrin-containing compound metabolism. Proteins placed by automatic annotation (unreviewed entries).

Member: magnesium-protoporphyrin IX monomethyl ester (oxidative) cyclase (EC 1.14.13.81). Genes: acsF (SAMN04488238_10130, A0A1H2QLB8)
  Mg-protoporphyrin IX 13-monomethyl ester + 3 NADPH + 3 O2 + 2 H(+) = 3,8-divinyl protochlorophyllide a + 3 NADP(+) + 5 H2O [RHEA:33235]
